Acetoin degradation in Streptomyces marianii

Class: Ketone degradation. Proteins placed by automatic annotation (unreviewed entries).

Other members. Genes: FEF34_16025 (A0A5R9E545)
